Organism: Rattus norvegicus (translated from human by orthology)
Evidence: text mining, prediction, high-throughput screens or automatic expansion of pathway diagrams; not curated as such by hand

Text-mined or predicted regulation:
- Transcription factors without a cited paper, each regulates transcription of [this gene product]: A0A8I5ZMQ8, Egr1, Esr1, Fos, Foxa1, Gata3, Tfap2c [PAZAR, DoRothEA confidence D]; Foxp1 [JASPAR, PAZAR, DoRothEA confidence C]

Target: F8
Identifier: D3ZEB1